O-Antigen nucleotide sugar biosynthesis - Sinirhodobacter sp. HNIBRBA609
KEGG pathway sinr00541
Organism: Sinirhodobacter sp. HNIBRBA609 (Prokaryotes > Bacteria > Alphaproteobacteria > Paenirhodobacter)
Genes are placed on KEGG's reference pathway by orthology. The organism may not use every step.
Class: Metabolism > Glycan biosynthesis and metabolism

[dTDP-L-Rha biosynthesis, Glc-1P => dTDP-L-Rha (module M00793, complete in this genome)]
(1) D-Glucose 1-phosphate => dTDP-glucose. dTTP + D-Glucose 1-phosphate <=> Diphosphate + dTDP-glucose (R02328, EC 2.7.7.24). Catalysed by glucose-1-phosphate thymidylyltransferase: rfbA (O5O51_00140).
(2) dTDP-glucose => dTDP-4-oxo-6-deoxy-D-glucose. dTDP-glucose <=> dTDP-4-oxo-6-deoxy-D-glucose + H2O (R06513, EC 4.2.1.46). Catalysed by dTDP-glucose 4,6-dehydratase: rfbB (O5O51_00130).
(3) dTDP-4-oxo-6-deoxy-D-glucose <=> dTDP-4-dehydro-beta-L-rhamnose (R06514, EC 5.1.3.13). Catalysed by dTDP-4-dehydrorhamnose 3,5-epimerase: rfbC (O5O51_00125).
(4) dTDP-4-dehydro-beta-L-rhamnose => dTDP-L-rhamnose. dTDP-L-rhamnose + NADP+ <=> dTDP-4-dehydro-beta-L-rhamnose + NADPH + H+ (R02777, EC 1.1.1.133). Catalysed by dTDP-4-dehydrorhamnose reductase: rfbD (O5O51_00135).

[GDP-L-Fuc biosynthesis, GDP-Man => GDP-L-Fuc (module M01016, complete in this genome)]
(1) GDP-mannose => GDP-4-dehydro-6-deoxy-D-mannose. GDP-mannose <=> GDP-4-dehydro-6-deoxy-D-mannose + H2O (R00888, EC 4.2.1.47). Catalysed by GDPmannose 4,6-dehydratase: gmd (O5O51_05490).
(2) GDP-4-dehydro-6-deoxy-D-mannose => GDP-L-fucose. GDP-L-fucose + NADP+ <=> GDP-4-dehydro-6-deoxy-D-mannose + NADPH + H+ (R05692, EC 1.1.1.271). Catalysed by GDP-L-fucose synthase: O5O51_05485.

[CMP-KDO biosynthesis, ribulose-5P => CMP-KDO (module M00063, partly present)]
(1) D-Ribulose 5-phosphate <=> D-Arabinose 5-phosphate. D-Arabinose 5-phosphate <=> D-Ribulose 5-phosphate (R01530, EC 5.3.1.13). Catalysed by arabinose-5-phosphate isomerase: O5O51_15325.
(2) D-Arabinose 5-phosphate => 3-Deoxy-D-manno-octulosonate 8-phosphate. 3-Deoxy-D-manno-octulosonate 8-phosphate + Orthophosphate <=> Phosphoenolpyruvate + D-Arabinose 5-phosphate + H2O (R03254, EC 2.5.1.55). Catalysed by 2-dehydro-3-deoxyphosphooctonate aldolase (KDO 8-P synthase): kdsA (O5O51_00115).
(3) 3-Deoxy-D-manno-octulosonate 8-phosphate => 3-Deoxy-D-manno-octulosonate. Reaction R03350. No gene is listed for this step.
(4) 3-Deoxy-D-manno-octulosonate => CMP-3-deoxy-D-manno-octulosonate. CTP + 3-Deoxy-D-manno-octulosonate <=> Diphosphate + CMP-3-deoxy-D-manno-octulosonate (R03351, EC 2.7.7.38). Catalysed by 3-deoxy-manno-octulosonate cytidylyltransferase (CMP-KDO synthetase): O5O51_15260.

[Further reactions]
* UDP-glucose => UDP-glucuronate. UDP-glucose + H2O + 2 NAD+ <=> UDP-glucuronate + 2 NADH + 2 H+ (R00286, EC 1.1.1.22). Catalysed by UDPglucose 6-dehydrogenase: O5O51_05240.
* D-Mannose 1-phosphate <=> GDP-mannose. GTP + D-Mannose 1-phosphate <=> Diphosphate + GDP-mannose (R00885, EC 2.7.7.13). Catalysed by mannose-1-phosphate guanylyltransferase / mannose-6-phosphate isomerase: O5O51_00150.
* D-Glucose 1-phosphate <=> UDP-glucose. UTP + D-Glucose 1-phosphate <=> Diphosphate + UDP-glucose (R00289, EC 2.7.7.9). Catalysed by UTP--glucose-1-phosphate uridylyltransferase: galU (O5O51_15270).
* N-Acetyl-alpha-D-glucosamine 1-phosphate => UDP-N-acetyl-alpha-D-glucosamine. UTP + N-Acetyl-alpha-D-glucosamine 1-phosphate <=> Diphosphate + UDP-N-acetyl-alpha-D-glucosamine (R00416, EC 2.7.7.23). Catalysed by bifunctional UDP-N-acetylglucosamine pyrophosphorylase / glucosamine-1-phosphate N-acetyltransferase: glmU (O5O51_09355).

[Modules complete in this genome]
* dTDP-L-Rha biosynthesis, Glc-1P => dTDP-L-Rha (M00793)
* GDP-L-Fuc biosynthesis, GDP-Man => GDP-L-Fuc (M01016)
